Pathway: D-Amino acid metabolism - Zhongshania aliphaticivorans
KEGG pathway zal00470
Organism: Zhongshania aliphaticivorans (Prokaryotes > Bacteria > other Gammaproteobacteria > Zhongshania)
Genes are placed on KEGG's reference pathway by orthology. The organism may not use every step.
Only part of this genome's gene assignments is listed here.
Class: Metabolism > Metabolism of other amino acids

[Reactions]
- L-Alanine <=> D-Alanine (R00401, EC 5.1.1.1). Catalysed by alanine racemase: AZF00_08105.
- D-Alanine => D-Alanyl-D-alanine. ATP + 2 D-Alanine <=> ADP + Orthophosphate + D-Alanyl-D-alanine (R01150, EC 6.3.2.4). Catalysed by D-alanine-D-alanine ligase: AZF00_14550.
- D-Glutamine => D-Glutamate. D-Glutamine + H2O <=> D-Glutamate + Ammonia (R01579, EC 3.5.1.2). Catalysed by glutaminase: AZF00_11355.
- D-Glutamate => UDP-N-acetylmuramoyl-L-alanyl-D-glutamate. ATP + UDP-N-acetylmuramoyl-L-alanine + D-Glutamate <=> ADP + Orthophosphate + UDP-N-acetylmuramoyl-L-alanyl-D-glutamate (R02783, EC 6.3.2.9). Catalysed by UDP-N-acetylmuramoylalanine--D-glutamate ligase: murD (AZF00_14570).
- L-Glutamate <=> D-Glutamate (R00260, EC 5.1.1.3). Catalysed by glutamate racemase: AZF00_00480.
- D-Cysteine => Pyruvate. D-Cysteine + H2O <=> Hydrogen sulfide + Ammonia + Pyruvate (R01874, EC 4.4.1.15). Catalysed by D-cysteine desulfhydrase: AZF00_08095.
- LL-2,6-Diaminoheptanedioate <=> meso-2,6-Diaminoheptanedioate (R02735, EC 5.1.1.7). Catalysed by diaminopimelate epimerase: AZF00_00985.
- meso-2,6-Diaminoheptanedioate => L-Lysine. meso-2,6-Diaminoheptanedioate <=> L-Lysine + CO2 (R00451, EC 4.1.1.20). Catalysed by diaminopimelate decarboxylase: AZF00_00990.
